Organism: Bradyrhizobium archetypum. Proteins placed by automatic annotation (unreviewed entries).

Member: ethanolamine ammonia-lyase (EC 4.3.1.7). Genes: eutB (HCN50_04785, A0A7Y4H0W6), eutC (HCN50_04795, A0A7Y4H1C1)
  ethanolamine = acetaldehyde + NH4(+) [RHEA:15313]

Pathway: ethanolamine degradation (amine and polyamine degradation) in Bradyrhizobium archetypum.
